Transport in Nitrosospira briensis Nsp8
Subsystem of EMBL GEMs Nitrosospira briensis Nsp8, a genome-scale metabolic model of Nitrosospira briensis Nsp8. It holds 40 reactions and 16 genes.
The model file names no subsystems; reactions are grouped by the subsystem or pathway that their identifiers have in BiGG, VMH, KEGG or MetaCyc, so a group may be only a fragment of its pathway.

- 3'-AMP [extracellular space] + H+ [extracellular space] <=> H+ [cytosol] + 3'-AMP [cytosol]. 3  AMP transport inout via proton symport, no gene assigned.
- 4-Aminobenzoate [extracellular space] <=> 4-Aminobenzoate [cytosol]. 4 aminobenzoate extracellular to cytosol, no gene assigned.
- Beta-Alanine [extracellular space] + H+ [extracellular space] => Beta-Alanine [cytosol] + H+ [cytosol]. Beta Alanine transport in via proton symport, no gene assigned.
- Cadmium [cytosol] + H+ [extracellular space] + Potassium [extracellular space] => H+ [cytosol] + Potassium [cytosol] + Cadmium [extracellular space]. Cadminum transport out via antiport, no gene assigned.
- ATP [cytosol] + H2O [cytosol] + Cellobiose [extracellular space] => ADP [cytosol] + H+ [cytosol] + Phosphate [cytosol] + Cellobiose [cytosol]. Cellobiose transport via ATP transporter, no gene assigned.
- H+ [extracellular space] + L-Citrulline [extracellular space] <=> L-Citrulline [cytosol] + H+ [cytosol]. Citrulline reversible transport via proton symport, no gene assigned.
- H+ [extracellular space] + Chromate [cytosol] => H+ [cytosol] + Chromate [extracellular space]. Chromate transport out via proton antiport, no gene assigned.
- ATP [cytosol] + Cu2+ [cytosol] + H2O [cytosol] => ADP [cytosol] + H+ [cytosol] + Phosphate [cytosol] + Cu2+ [extracellular space]. Copper export via ATPase (EC 3.6.3.4), encoded by WP_074794179.1 or WP_074794516.1 or WP_083396746.1.
- Cys-Gly [extracellular space] + H+ [extracellular space] => Cys-Gly [cytosol] + H+ [cytosol]. Cys Gly transport in via symport, no gene assigned.
- ATP [cytosol] + H2O [cytosol] + L-Cystathionine [extracellular space] => ADP [cytosol] + L-Cystathionine [cytosol] + H+ [cytosol] + Phosphate [cytosol]. L cystine transport via ABC system, no gene assigned.
- ATP [cytosol] + H2O [cytosol] + Fe2+ [extracellular space] => ADP [cytosol] + Fe2+ [cytosol] + H+ [cytosol] + Phosphate [cytosol]. Iron (II) transport via ABC system, encoded by WP_074795310.1 or WP_074795890.1.
- Formate [extracellular space] + H+ [extracellular space] => Formate [cytosol] + H+ [cytosol]. Formate transport in via proton symport, encoded by WP_074798381.1.
- D-Galactose [extracellular space] + H+ [extracellular space] => D-Galactose [cytosol] + H+ [cytosol]. D galactose transport in via proton symport, no gene assigned.
- D-Glucuronate [extracellular space] + H+ [extracellular space] <=> D-Glucuronate [cytosol] + H+ [cytosol]. D-glucuronate transport via proton symport, reversible, no gene assigned.
- L-Glutamate [extracellular space] + H+ [extracellular space] <=> L-Glutamate [cytosol] + H+ [cytosol]. L glutamate transport via proton symport  reversible, encoded by WP_074795828.1.
- Glycogen [extracellular space] => Glycogen [cytosol]. Glycogen transport in, no gene assigned.
- Carbonic acid [extracellular space] <=> Carbonic acid [cytosol]. H2CO3TP, no gene assigned.
- H+ [extracellular space] + Hexadecanoate (n-C16:0) [extracellular space] => H+ [cytosol] + Hexadecanoate (n-C16:0) [cytosol]. Hexadecanoate transport via proton symport, encoded by WP_074796024.1.
- H+ [periplasm] + Hexadecanoate (n-C16:0) [periplasm] => H+ [cytosol] + Hexadecanoate (n-C16:0) [cytosol]. Hexadecanoate transport via proton symport, encoded by WP_074793757.1 or WP_074796024.1.
- ATP [cytosol] + H2O [cytosol] + Hexanesulfonate [extracellular space] => ADP [cytosol] + H+ [cytosol] + Phosphate [cytosol] + Hexanesulfonate [cytosol]. Hexanesulfonate transport via ABC system, no gene assigned.
- H+ [extracellular space] + 4-Hydroxyphenylacetate [extracellular space] <=> H+ [cytosol] + 4-Hydroxyphenylacetate [cytosol]. Ydroxyphenylacetate transport in via proton symporter, no gene assigned.
- Indole 3 acetaldehyde [cytosol] <=> Indole 3 acetaldehyde [extracellular space]. Indoleacetaldehyde transport  extracellular, no gene assigned.
- L-Lactate [cytosol] + Sodium [cytosol] + 2 H+ [extracellular space] + L-Malate [extracellular space] => 2 H+ [cytosol] + L-Malate [cytosol] + L-Lactate [extracellular space] + Sodium [extracellular space]. Malate HNa lactate antiporter, no gene assigned.
- H+ [extracellular space] + L-Malate [extracellular space] <=> H+ [cytosol] + L-Malate [cytosol]. L malate reversible transport via proton symport, no gene assigned.
- ATP [cytosol] + H2O [cytosol] + Maltohexaose [extracellular space] => ADP [cytosol] + H+ [cytosol] + Maltohexaose [cytosol] + Phosphate [cytosol]. Maltohexaose transport via ABC system, no gene assigned.
- ATP [cytosol] + H2O [cytosol] + Maltotriose [extracellular space] => ADP [cytosol] + H+ [cytosol] + Maltotriose [cytosol] + Phosphate [cytosol]. Maltotriose transport via ABC system (EC 3.6.3), no gene assigned.
- Magnesium [extracellular space] => Magnesium [cytosol]. Magnesium transport in/out via permease (no H+), encoded by WP_074795965.1.
- ATP [cytosol] + H2O [cytosol] + Nickel [extracellular space] => ADP [cytosol] + H+ [cytosol] + Nickel [cytosol] + Phosphate [cytosol]. Nickel transport via ABC system (EC 3.6.3.24), no gene assigned.
- H+ [periplasm] + Undecaprenyl diphosphate galactose-rhamnose-mannose-abequose-acetyl [cytosol] => H+ [cytosol] + Undecaprenyl diphosphate galactose-rhamnose-mannose-abequose-acetyl [periplasm]. O-antigen unit (O5) translocase, no gene assigned.
- Undecaprenyl diphosphate galactose-rhamnose-mannose-abequose-acetyl [periplasm] => Undecaprenyl diphosphate galactose-rhamnose-mannose-abequose-acetyl [extracellular space]. O-antigen unit (O5) translocase, no gene assigned.
- H+ [extracellular space] + Octadecanoate (n-C18:0) [extracellular space] => H+ [cytosol] + Octadecanoate (n-C18:0) [cytosol]. Octadecanoate transport via proton symport, encoded by WP_074796024.1.
- H+ [periplasm] + Octadecanoate (n-C18:0) [periplasm] => H+ [cytosol] + Octadecanoate (n-C18:0) [cytosol]. Octadecanoate transport via proton symport, encoded by WP_074796574.1 or WP_083396676.1.
- H+ [periplasm] + Octadecenoate (n-C18:1) [periplasm] => H+ [cytosol] + Octadecenoate (n-C18:1) [cytosol]. Octadecenoate transport via proton symport, encoded by WP_074796574.1 or WP_083396676.1.
- Phthiocerol dimycocerosate A (Mtb) [cytosol] => Phthiocerol dimycocerosate A (Mtb) [extracellular space]. Pdima translocase, no gene assigned.
- ATP [cytosol] + H2O [cytosol] + Phosphate [extracellular space] => ADP [cytosol] + H+ [cytosol] + 2 Phosphate [cytosol]. Phosphate transport via ABC system (EC 3.6.3.27), encoded by WP_074795417.1 or (WP_074795417.1 and WP_074798362.1 and WP_074798366.1 and WP_083396798.1).
- ATP [cytosol] + H2O [cytosol] + Spermidine [extracellular space] => ADP [cytosol] + H+ [cytosol] + Phosphate [cytosol] + Spermidine [cytosol]. Spermidine transport via ABC system (EC 3.6.3.31), no gene assigned.
- H+ [periplasm] + Spermidine [periplasm] => H+ [cytosol] + Spermidine [cytosol]. Spermidine transport in via proton symport, no gene assigned.
- Sulfur [extracellular space] <=> Sulfur [cytosol]. Sulfur diffusion, spontaneous (no gene).
- H+ [extracellular space] + Tetradecanoate (n-C14:0) [extracellular space] => H+ [cytosol] + Tetradecanoate (n-C14:0) [cytosol]. Tetradecanoate transport via proton symport, encoded by WP_074796024.1.
- H+ [periplasm] + Tetradecanoate (n-C14:0) [periplasm] => H+ [cytosol] + Tetradecanoate (n-C14:0) [cytosol]. Tetradecanoate transport via proton symport, no gene assigned.

Genes: WP_074794179.1, WP_074794516.1, WP_083396746.1, WP_074795310.1, WP_074795890.1, WP_074798381.1, WP_074795828.1, WP_074796024.1, WP_074793757.1, WP_074795965.1, WP_074796574.1, WP_083396676.1, WP_074795417.1, WP_074798362.1, WP_074798366.1, WP_083396798.1